Glyoxylate and dicarboxylate metabolism in Mycobacterium parafortuitum CCUG 20999
Subsystem of EMBL GEMs Mycobacterium parafortuitum CCUG 20999, a genome-scale metabolic model of Mycobacterium parafortuitum CCUG 20999. It holds 3 reactions and 5 genes.
The model file names no subsystems; reactions are grouped by the subsystem or pathway that their identifiers have in BiGG, VMH, KEGG or MetaCyc, so a group may be only a fragment of its pathway.

- Glycolate + O2 -> Glyoxylate + Hydrogen peroxide in the cytosol. Glycolate oxidase (EC 1.1.3.15), encoded by WP_083142757.1 or WP_083144208.1.
- Glyoxylate + H2O + NAD+ -> 2 H+ + NADH + Oxalate in the cytosol. Glyoxylate oxidase, encoded by WP_083143475.1 or WP_083144999.1.
- Glyoxylate + H2O + O2 -> H+ + Hydrogen peroxide + Oxalate in the cytosol. Glyoxylate dehydrogenase (EC 1.2.3.5), encoded by WP_083141566.1.

Genes: WP_083143475.1, WP_083144999.1, WP_083141566.1, WP_083142757.1, WP_083144208.1